Organism: Olea europaea
Source: MapMan bin assignment (PLAZA 5.0)

Subgroup 1 (130):
Oeu000430.1, Oeu000431.1, Oeu001092.1, Oeu002062.1, Oeu004744.1, Oeu006427.1, Oeu007288.1, Oeu007510.1, Oeu007511.1, Oeu007844.1, Oeu007999.1, Oeu008343.1, Oeu008345.1, Oeu008387.1, Oeu009419.1, Oeu009421.1, Oeu009422.1, Oeu009944.1, Oeu010886.1, Oeu011393.1, Oeu011810.1, Oeu011989.1, Oeu012148.1, Oeu012638.1, Oeu012847.2,
Oeu013119.1, Oeu013441.1, Oeu013711.1, Oeu014305.1, Oeu014771.1, Oeu014874.1, Oeu014880.1, Oeu015841.1, Oeu016164.1, Oeu017670.1, Oeu018791.1, Oeu019981.1, Oeu019983.1, Oeu019984.1, Oeu019985.1, Oeu019986.1, Oeu020664.1, Oeu021431.1, Oeu021432.1, Oeu021930.1, Oeu022451.2, Oeu024413.1, Oeu024465.1, Oeu025838.1, Oeu025840.1,
Oeu025841.1, Oeu026224.1, Oeu026304.1, Oeu026385.1, Oeu026511.1, Oeu026517.1, Oeu027133.1, Oeu027683.1, Oeu027695.1, Oeu027696.1, Oeu028507.1, Oeu028937.1, Oeu029798.1, Oeu030380.1, Oeu031160.1, Oeu031161.1, Oeu031163.1, Oeu032310.1, Oeu032827.1, Oeu033480.1, Oeu033536.1, Oeu033935.1, Oeu034580.1, Oeu035280.1, Oeu035391.1,
Oeu035422.1, Oeu035934.1, Oeu036076.1, Oeu036890.1, Oeu037111.1, Oeu037313.1, Oeu039272.1, Oeu039277.1, Oeu039505.1, Oeu040193.1, Oeu040692.1, Oeu040693.1, Oeu041034.1, Oeu042528.1, Oeu042530.1, Oeu042711.1, Oeu043089.1, Oeu043864.1, Oeu044514.1, Oeu045682.1, Oeu045689.1, Oeu045803.1, Oeu046057.1, Oeu046601.1, Oeu046604.1,
Oeu048947.1, Oeu048948.1, Oeu049098.1, Oeu050782.1, Oeu051275.1, Oeu054006.1, Oeu054039.1, Oeu054307.1, Oeu054308.1, Oeu054309.1, Oeu054935.1, Oeu055203.1, Oeu056709.1, Oeu056762.1, Oeu056771.1, Oeu057407.2, Oeu057602.1, Oeu059025.1, Oeu059232.1, Oeu060855.1, Oeu060856.1, Oeu060960.1, Oeu060962.1, Oeu060970.1, Oeu061436.1,
Oeu062010.1, Oeu062095.1, Oeu062900.1, Oeu063080.1, Oeu064796.1

Subgroup 2 (74):
Oeu051903.1, Oeu043877.1, Oeu034914.1, Oeu040531.1, Oeu030131.1, Oeu048774.1, Oeu061500.1, Oeu059719.1, Oeu048775.1, Oeu020104.1, Oeu051254.1, Oeu007422.1, Oeu049994.1, Oeu037318.1, Oeu059063.1, Oeu007426.1, Oeu062357.1, Oeu061487.1, Oeu051803.1, Oeu004435.1, Oeu028106.1, Oeu048777.1, Oeu028105.1, Oeu025291.2, Oeu017448.1,
Oeu005152.1, Oeu028107.1, Oeu051626.1, Oeu038302.1, Oeu050611.1, Oeu007690.1, Oeu055161.1, Oeu044851.1, Oeu007424.1, Oeu026526.1, Oeu023206.1, Oeu017820.1, Oeu024548.2, Oeu015353.1, Oeu032504.1, Oeu045794.1, Oeu048397.1, Oeu059061.1, Oeu011116.1, Oeu035902.1, Oeu059062.1, Oeu005423.1, Oeu001897.1, Oeu048772.1, Oeu045335.1,
Oeu063220.1, Oeu038565.1, Oeu015823.1, Oeu013805.1, Oeu033825.1, Oeu030610.1, Oeu043171.1, Oeu049897.1, Oeu000048.1, Oeu007882.1, Oeu023157.1, Oeu051802.2, Oeu035539.1, Oeu032826.1, Oeu037623.1, Oeu029093.1, Oeu056591.2, Oeu033165.1, Oeu064895.1, Oeu013901.1, Oeu021752.1, Oeu000360.1, Oeu033317.1, Oeu036408.1

Subgroup 3 (34):
Oeu058667.1 Oeu060333.1 Oeu007928.1 Oeu018677.1 Oeu022008.1 Oeu037174.1 Oeu027816.1 Oeu012262.1 Oeu033699.1 Oeu053654.1 Oeu001215.1 Oeu010170.1 Oeu058504.1 Oeu009819.2 Oeu027770.1 Oeu027570.1 Oeu017106.1 Oeu026071.2 Oeu006389.1 Oeu034699.1 Oeu034344.1 Oeu058501.1 Oeu046551.3 Oeu052419.1 Oeu034990.1
Oeu052052.1 Oeu017068.1 Oeu000419.1 Oeu029105.1 Oeu060922.1 Oeu014819.1 Oeu055051.1 Oeu003118.1 Oeu013047.1

Subgroup 4 (2):
Oeu057860.1, Oeu051533.1

Subgroup 5 (4):
Oeu042033.1, Oeu010772.1, Oeu041659.2, Oeu002322.1

MapMan bin: RNA biosynthesis > transcriptional regulation > AP2/ERF  transcription factor superfamily
Identifier: 15.5.7
Parent bin: RNA biosynthesis > transcriptional regulation
Child terms with annotated genes: RNA biosynthesis > transcriptional regulation > AP2/ERF  transcription factor superfamily > transcription factor (ERF) (130); RNA biosynthesis > transcriptional regulation > AP2/ERF  transcription factor superfamily > transcription factor (DREB) (74); RNA biosynthesis > transcriptional regulation > AP2/ERF  transcription factor superfamily > transcription factor (AP2) (34); RNA biosynthesis > transcriptional regulation > AP2/ERF  transcription factor superfamily > transcription factor (APD1) (2); RNA biosynthesis > transcriptional regulation > AP2/ERF  transcription factor superfamily > transcription factor (AP2-RAV) (4)
